# Butanoate metabolism - Phyllobacterium zundukense
KEGG pathway pht00650
Organism: Phyllobacterium zundukense (Prokaryotes > Bacteria > Alphaproteobacteria > Phyllobacterium)
Projected from a reference pathway through KEGG orthologs, so not all of it need apply to this organism.
Class: Metabolism > Carbohydrate metabolism

GABA (gamma-Aminobutyrate) shunt (module M00027, partly present)
1) L-Glutamate => 4-Aminobutanoate. Reaction R00261. No gene is listed for this step.
2) 4-Aminobutanoate <=> Succinate semialdehyde. 4-Aminobutanoate + 2-Oxoglutarate <=> Succinate semialdehyde + L-Glutamate (R01648, EC 2.6.1.19). Catalysed by 4-aminobutyrate aminotransferase / (S)-3-amino-2-methylpropionate transaminase / 5-aminovalerate transaminase: BLM14_26820. Alternatively: 4-Aminobutanoate + Pyruvate <=> Succinate semialdehyde + L-Alanine (R10178, EC 2.6.1.96). Catalysed by 4-aminobutyrate---pyruvate transaminase: BLM14_13005, BLM14_29360.
3) Succinate semialdehyde => Succinate. Succinate semialdehyde + NAD+ + H2O <=> Succinate + NADH + H+ (R00713, EC 1.2.1.16). Catalysed by succinate-semialdehyde dehydrogenase / glutarate-semialdehyde dehydrogenase: gabD (BLM14_05695), gabD (BLM14_20665), BLM14_21655, gabD (BLM14_24770), gabD (BLM14_26645), gabD (BLM14_27610). Alternatively: Succinate semialdehyde + NADP+ + H2O <=> Succinate + NADPH + H+ (R00714, EC 1.2.1.16, 1.2.1.79). Catalysed by succinate-semialdehyde dehydrogenase / glutarate-semialdehyde dehydrogenase: gabD, BLM14_21655.

Ketone body biosynthesis, acetyl-CoA => acetoacetate/3-hydroxybutyrate/acetone (module M00088, partly present)
1) Acetyl-CoA <=> Acetoacetyl-CoA. 2 Acetyl-CoA <=> CoA + Acetoacetyl-CoA (R00238, EC 2.3.1.9). Catalysed by acetyl-CoA C-acetyltransferase: BLM14_00785, BLM14_12745, BLM14_15075.
2) Acetoacetyl-CoA + Acetyl-CoA => (S)-3-Hydroxy-3-methylglutaryl-CoA. Reaction R01978. No gene is listed for this step.
3) (S)-3-Hydroxy-3-methylglutaryl-CoA => Acetoacetate + Acetyl-CoA. Reaction R01360. No gene is listed for this step.
4) Acetoacetate <=> (R)-3-Hydroxybutanoate. (R)-3-Hydroxybutanoate + NAD+ <=> Acetoacetate + NADH + H+ (R01361, EC 1.1.1.30). Catalysed by 3-hydroxybutyrate dehydrogenase: BLM14_00730, BLM14_18365.
5) From the product of step 3: Acetoacetate => Acetone. Acetoacetate <=> Acetone + CO2 (R01366, EC 4.1.1.4). Catalysed by acetoacetate decarboxylase: BLM14_18370.

Further reactions
- Acetoacetate <=> Acetoacetyl-CoA. Succinyl-CoA + Acetoacetate <=> Succinate + Acetoacetyl-CoA (R00410, EC 2.8.3.5). Catalysed by 3-oxoacid CoA-transferase subunit A: BLM14_30035; 3-oxoacid CoA-transferase subunit B: BLM14_30040.
- Acetoacetate => Acetoacetyl-CoA. ATP + Acetoacetate + CoA <=> AMP + Diphosphate + Acetoacetyl-CoA (R01357, EC 6.2.1.16). Catalysed by acetoacetyl-CoA synthetase: BLM14_25670.
- Succinate <=> Fumarate. Quinone + Succinate <=> Hydroquinone + Fumarate (R02164, EC 1.3.5.1). Catalysed by succinate dehydrogenase flavoprotein subunit: BLM14_19325; succinate dehydrogenase iron-sulfur subunit: BLM14_19330; succinate dehydrogenase cytochrome b subunit: BLM14_19315; succinate dehydrogenase membrane anchor subunit: BLM14_19320.
- (R)-Malate <=> Pyruvate. (R)-Malate + NAD+ <=> Pyruvate + CO2 + NADH + H+ (R00215, EC 1.1.1.83). Catalysed by tartrate dehydrogenase/decarboxylase / D-malate dehydrogenase: BLM14_17530, BLM14_22250, BLM14_29325.
- Pyruvate => (S)-2-Acetolactate. (S)-2-Acetolactate + CO2 <=> 2 Pyruvate (R00226, EC 2.2.1.6). Catalysed by acetolactate synthase I/II/III large subunit: BLM14_04660, BLM14_05120, BLM14_07950, BLM14_22100, BLM14_25705; acetolactate synthase I/III small subunit: BLM14_05125.
- (R)-Acetoin <=> (R,R)-Butane-2,3-diol. (R,R)-Butane-2,3-diol + NAD+ <=> (R)-Acetoin + NADH + H+ (R02946, EC 1.1.1.4). Catalysed by (R,R)-butanediol dehydrogenase / meso-butanediol dehydrogenase / diacetyl reductase: BLM14_26385.
- Diacetyl => (R)-Acetoin. (R)-Acetoin + NAD+ <=> Diacetyl + NADH + H+ (R02855, EC 1.1.1.303). Catalysed by (R,R)-butanediol dehydrogenase / meso-butanediol dehydrogenase / diacetyl reductase: BLM14_26385.
- Crotonoyl-CoA <=> (S)-3-Hydroxybutanoyl-CoA. (S)-3-Hydroxybutanoyl-CoA <=> Crotonoyl-CoA + H2O (R03026, EC 4.2.1.150, 4.2.1.17). Catalysed by enoyl-CoA hydratase: BLM14_15510; short-chain-enoyl-CoA hydratase: BLM14_14310, BLM14_17655; 3-hydroxyacyl-CoA dehydrogenase / enoyl-CoA hydratase / 3-hydroxybutyryl-CoA epimerase: BLM14_15070.
- (S)-3-Hydroxybutanoyl-CoA <=> Acetoacetyl-CoA. (S)-3-Hydroxybutanoyl-CoA + NAD+ <=> Acetoacetyl-CoA + NADH + H+ (R01975, EC 1.1.1.35). Catalysed by 3-hydroxyacyl-CoA dehydrogenase / enoyl-CoA hydratase / 3-hydroxybutyryl-CoA epimerase: BLM14_15070; 3-hydroxyacyl-CoA dehydrogenase: BLM14_25560.
- (S)-3-Hydroxybutanoyl-CoA <=> Acetoacetyl-CoA. (S)-3-Hydroxybutanoyl-CoA + NADP+ <=> Acetoacetyl-CoA + NADPH + H+ (R01976, EC 1.1.1.157). Catalysed by 3-hydroxybutyryl-CoA dehydrogenase: BLM14_02255.
- (S)-3-Hydroxybutanoyl-CoA <=> (R)-3-Hydroxybutanoyl-CoA (R03276, EC 5.1.2.3). Catalysed by 3-hydroxyacyl-CoA dehydrogenase / enoyl-CoA hydratase / 3-hydroxybutyryl-CoA epimerase: BLM14_15070.
- (R)-3-Hydroxybutanoyl-CoA <=> Acetoacetyl-CoA. (R)-3-Hydroxybutanoyl-CoA + NADP+ <=> Acetoacetyl-CoA + NADPH + H+ (R01977, EC 1.1.1.36). Catalysed by acetoacetyl-CoA reductase: BLM14_00790.
- (R)-3-Hydroxybutanoyl-CoA <=> Poly-beta-hydroxybutyrate. n (R)-3-Hydroxybutanoyl-CoA <=> Poly-beta-hydroxybutyrate + n CoA (R04254, EC 2.3.1.304). Catalysed by poly[(R)-3-hydroxyalkanoate] polymerase subunit PhaC: BLM14_07790.
- Poly-beta-hydroxybutyrate <=> (R)-3-((R)-3-Hydroxybutanoyloxy)butanoate. Poly-beta-hydroxybutyrate + H2O <=> Poly[(R)-3-hydroxybutanoate]x + (R)-3-((R)-3-Hydroxybutanoyloxy)butanoate (R05118, EC 3.1.1.75). Catalysed by poly(3-hydroxybutyrate) depolymerase: BLM14_18535.
- 2-Hydroxyglutarate <=> 2-Hydroxyglutaryl-CoA. Acetyl-CoA + 2-Hydroxyglutarate <=> Acetate + 2-Hydroxyglutaryl-CoA (R04000, EC 2.8.3.12). Catalysed by glutaconate CoA-transferase, subunit A: BLM14_23205; glutaconate CoA-transferase, subunit B: BLM14_23210.
- meso-2,3-Butanediol <=> (S)-Acetoin. meso-2,3-Butanediol + NAD+ <=> (S)-Acetoin + NADH + H+ (R10504, EC 1.1.1.-). Catalysed by (R,R)-butanediol dehydrogenase / meso-butanediol dehydrogenase / diacetyl reductase: BLM14_26385.
